mRNA nuclear export pathway
Ictidomys tridecemlineatus, Rat Genome Database Pathway Ontology annotations

The pathway thereby processed, mature mRNA is exported to the cytoplasm. Two distinct export pathways are mediated by specific transport receptors. The NXF1-NXT1 heterodimer exports the bulk of mRNA whereas a subset of mRNA is exported by the CRM1 system.

Identifier: PW:0001587
Parent terms: is a RNA transport pathway
Child terms with annotated genes: NXF1-NXT1 export pathway (12); CRM1 export pathway (12)
Evidence codes: ISO sequence orthology

Genes annotated directly (14):
- Nup107 (nucleoporin 107): ISO PMID:25184662
- Nup153 (nucleoporin 153): ISO PMID:25184662
- Sec13 (SEC13 homolog, nuclear pore and COPII component): ISO PMID:25184662
- Nup214 (nucleoporin 214): ISO PMID:25184662
- Nup37 (nucleoporin 37): ISO PMID:25184662
- Nup160 (nucleoporin 160): ISO PMID:25184662
- Nup133 (nucleoporin 133): ISO PMID:25184662
- Nup43 (nucleoporin 43): ISO PMID:25184662
- Seh1l (SEH1 like nucleoporin): ISO PMID:25184662
- Nup54 (nucleoporin 54): ISO PMID:25184662
- Nup98 (nucleoporin 98 and 96 precursor): ISO PMID:25184662
- Nup62 (nucleoporin 62): ISO PMID:25184662
- Nup85 (nucleoporin 85): ISO PMID:25184662
- Nup58 (nucleoporin 58): ISO PMID:25184662

Further genes annotated to more specific terms (22):
Alyref, Anp32a, Anp32b, Ddx39b, Eif4e, Elavl1, Gle1, LOC101974817, Lrpprc, Nxf1, Nxf3, Nxt1, Ran, Ranbp1, Rangap1, Sarnp, Thoc1, Thoc2, Thoc5, Thoc6, Thoc7, Xpo1
